Gluconeogenesis in Weissella halotolerans DSM 20190

Class: Carbohydrate biosynthesis. Proteins placed by automatic annotation (unreviewed entries).

Member: glucose-6-phosphate isomerase (EC 5.3.1.9). Genes: pgi (IV68_GL001250, A0A0R2FZC9)
  alpha-D-glucose 6-phosphate = beta-D-fructose 6-phosphate [RHEA:11816]
Member: triose-phosphate isomerase (EC 5.3.1.1). Genes: IV68_GL001276 (A0A0R2FR66), IV68_GL000349 (A0A0R2G7T5)
  D-glyceraldehyde 3-phosphate = dihydroxyacetone phosphate [RHEA:18585]
